Peptidoglycan recycling in Acidovorax temperans

Class: Cell wall biogenesis. Proteins placed by automatic annotation (unreviewed entries).

Member: anhydro-N-acetylmuramic acid kinase (EC 2.7.1.170). Genes: anmK (RP29_07040, A0A0D7KB44)
  1,6-anhydro-N-acetyl-beta-muramate + ATP + H2O = N-acetyl-D-muramate 6-phosphate + ADP + H(+) [RHEA:24952]
Member: UDP-N-acetylmuramate L-alanyl-gamma-D-glutamyl-meso-2,6-diaminoheptanedioate ligase (EC 6.3.2.45). Genes: mpl (RP29_17490, A0A0D7K4P7)
  UDP-N-acetyl-alpha-D-muramate + L-alanyl-gamma-D-glutamyl-meso-2,6-diaminopimelate + ATP = UDP-N-acetyl-alpha-D-muramoyl-L-alanyl-gamma-D-glutamyl-meso-2,6-diaminopimelate + ADP + phosphate + H(+) [RHEA:29563]
Other members. Genes: nagZ (RP29_09905, A0A0D7K9F3)
